Pyruvate metabolism in Aestuariibacter salexigens DSM 15300
Subsystem of EMBL GEMs Aestuariibacter salexigens DSM 15300, a genome-scale metabolic model of Aestuariibacter salexigens DSM 15300. It holds 11 reactions and 12 genes.
The model file names no subsystems; reactions are grouped by the subsystem or pathway that their identifiers have in BiGG, VMH, KEGG or MetaCyc, so a group may be only a fragment of its pathway.

1. Acetyl-CoA synthetase (ACS), EC 6.2.1.1
   Acetate + ATP + Coenzyme A => Acetyl-CoA + AMP + Diphosphate  (cytosol)
   Genes: WP_026374995.1 or WP_026376751.1

2. Acetaldehyde dehydrogenase (acetylating) (ACALD), EC 1.2.1.10
   Acetaldehyde + Coenzyme A + Nicotinamide adenine dinucleotide <=> Acetyl-CoA + H+ + Nicotinamide adenine dinucleotide - reduced  (cytosol)
   Genes: WP_026375969.1

3. Acetaldehyde dehydrogenase (ADHEr)
   Acetyl-CoA + 2 H+ + 2 Nicotinamide adenine dinucleotide - reduced => Coenzyme A + Ethanol + 2 Nicotinamide adenine dinucleotide  (cytosol)
   Genes: WP_026375969.1

4. Alcohol dehydrogenase (ethanol) (ALCD2x), EC 1.1.1.71
   Ethanol + Nicotinamide adenine dinucleotide <=> Acetaldehyde + H+ + Nicotinamide adenine dinucleotide - reduced  (cytosol)
   Genes: WP_026375969.1 or WP_026376456.1 or WP_026377219.1

5. Alcohol dehydrogenase  reverse rxn  acetaldehyde   ethanol (ALCD2ir), EC 1.1.1.71
   Acetaldehyde + H+ + Nicotinamide adenine dinucleotide - reduced => Ethanol + Nicotinamide adenine dinucleotide  (cytosol)
   Genes: WP_026376456.1

6. D-Lactaldehyde NAD+ oxidoreductase (glutathione-formylating) (LALDO)
   Reduced glutathione + D-Lactaldehyde + Nicotinamide adenine dinucleotide <=> H+ + (R)-S-Lactoylglutathione + Nicotinamide adenine dinucleotide - reduced  (cytosol)
   Genes: WP_026377219.1

7. D-lactate dehydrogenase (LDH_D), EC 1.1.1.28
   D-Lactate + Nicotinamide adenine dinucleotide <=> H+ + Nicotinamide adenine dinucleotide - reduced + Pyruvate  (cytosol)
   Genes: WP_026375055.1

8. Pyruvate flavodoxin oxidoreductase (PFOR), EC 1.2.7.-, 1.2.7.1
   Coenzyme A + H+ + Pyruvate + Flavodoxin (oxidized) - obsolete => Acetyl-CoA + CO2 + Flavodoxin (reduced) - obsolete  (cytosol)
   Genes: (WP_026374824.1 and WP_026375303.1) or (WP_026375303.1 and WP_026376817.1)

9. Pyruvate synthase (POR5)
   Coenzyme A + 2 Flavodoxin semi oxidized + Pyruvate => Acetyl-CoA + CO2 + 2 Flavodoxin reduced + H+  (cytosol)
   Genes: WP_026375303.1 or (WP_026374824.1 and WP_026375303.1) or (WP_026375303.1 and WP_026376817.1)

10. Sodium transport out via ABC system (NAabcO), EC 3.6.3.15, 3.6.3.7
   ATP [cytosol] + H2O [cytosol] + Sodium [cytosol] => ADP [cytosol] + H+ [cytosol] + Phosphate [cytosol] + Sodium [extracellular space]
   Genes: WP_026374494.1 and WP_026374495.1

11. Oxaloacetate decarboxylase (OAADC), EC 4.1.1.3
   H+ + Oxaloacetate => CO2 + Pyruvate  (cytosol)
   Genes: WP_026375158.1

Genes: WP_026375969.1, WP_026374995.1, WP_026376751.1, WP_026376456.1, WP_026377219.1, WP_026375055.1, WP_026374494.1, WP_026374495.1, WP_026375158.1, WP_026374824.1, WP_026375303.1, WP_026376817.1